Beta-ketoadipate pathway in Phyllobacterium zundukense

Class: Aromatic compound metabolism. Proteins placed by automatic annotation (unreviewed entries).

Sub-pathway: 5-oxo-4,5-dihydro-2-furylacetate from catechol
Step 1 of 3: catechol 1,2-dioxygenase (EC 1.13.11.1). Genes: B5P45_09900 (A0A2N9VZQ2)
  catechol + O2 = cis,cis-muconate + 2 H(+) [RHEA:23852]
Step 3 of 3: muconolactone Delta-isomerase (EC 5.3.3.4). Genes: B5P45_09905 (A0A2N9VZQ3)
  (S)-muconolactone = (4,5-dihydro-5-oxofuran-2-yl)-acetate [RHEA:12348]
